One subsystem of EMBL GEMs Novosphingobium malaysiense MUSC 273, a genome-scale metabolic model of Novosphingobium malaysiense MUSC 273: 105 reactions and 32 genes.
The model file names no subsystems; reactions are grouped by the subsystem or pathway that their identifiers have in BiGG, VMH, KEGG or MetaCyc, so a group may be only a fragment of its pathway.

- 2-tetradec-7-enoyl-sn-glycerol 3-phosphate [periplasm] => 2-tetradec-7-enoyl-sn-glycerol 3-phosphate [cytosol]. 2-Acyl-sn-glycero-3-phosphatidate (n-C14:1) transporter via facilitated diffusion (periplasm), no gene assigned.
- 2-hexadec-9-enoyl-sn-glycerol 3-phosphate [periplasm] => 2-hexadec-9-enoyl-sn-glycerol 3-phosphate [cytosol]. 2-Acyl-sn-glycero-3-phosphatidate (n-C16:1) transporter via facilitated diffusion (periplasm), no gene assigned.
- 2-Acyl-sn-glycero-3-phosphoethanolamine (n-C12:0) [periplasm] => 2-Acyl-sn-glycero-3-phosphoethanolamine (n-C12:0) [cytosol]. 2-Acyl-sn-glycero-3-phosphoethanolamine (n-C12:0) transporter via facilitated diffusion (periplasm), no gene assigned.
- 2-Acyl-sn-glycero-3-phosphoethanolamine (n-C14:0) [periplasm] => 2-Acyl-sn-glycero-3-phosphoethanolamine (n-C14:0) [cytosol]. 2-Acyl-sn-glycero-3-phosphoethanolamine (n-C14:0) transporter via facilitated diffusion (periplasm), no gene assigned.
- 2-Acyl-sn-glycero-3-phosphoethanolamine (n-C14:1) [periplasm] => 2-Acyl-sn-glycero-3-phosphoethanolamine (n-C14:1) [cytosol]. 2-Acyl-sn-glycero-3-phosphoethanolamine (n-C14:1) transporter via facilitated diffusion (periplasm), no gene assigned.
- 2-Acyl-sn-glycero-3-phosphoethanolamine (n-C16:0) [periplasm] => 2-Acyl-sn-glycero-3-phosphoethanolamine (n-C16:0) [cytosol]. 2-Acyl-sn-glycero-3-phosphoethanolamine (n-C16:0) transporter via facilitated diffusion (periplasm), no gene assigned.
- 2-Acyl-sn-glycero-3-phosphoethanolamine (n-C16:1) [periplasm] => 2-Acyl-sn-glycero-3-phosphoethanolamine (n-C16:1) [cytosol]. 2-Acyl-sn-glycero-3-phosphoethanolamine (n-C16:1) transporter via facilitated diffusion (periplasm), no gene assigned.
- 2-Acyl-sn-glycero-3-phosphoethanolamine (n-C18:0) [periplasm] => 2-Acyl-sn-glycero-3-phosphoethanolamine (n-C18:0) [cytosol]. 2-Acyl-sn-glycero-3-phosphoethanolamine (n-C18:0) transporter via facilitated diffusion (periplasm), no gene assigned.
- 2-Acyl-sn-glycero-3-phosphoethanolamine (n-C18:1) [periplasm] => 2-Acyl-sn-glycero-3-phosphoethanolamine (n-C18:1) [cytosol]. 2-Acyl-sn-glycero-3-phosphoethanolamine (n-C18:1) transporter via facilitated diffusion (periplasm), no gene assigned.
- 2-Acyl-sn-glycero-3-phosphoglycerol (n-C12:0) [periplasm] => 2-Acyl-sn-glycero-3-phosphoglycerol (n-C12:0) [cytosol]. 2-Acyl-sn-glycero-3-phosphoglycerol (n-C12:0) transporter via facilitated diffusion (periplasm), no gene assigned.
- 2-Acyl-sn-glycero-3-phosphoglycerol (n-C14:0) [periplasm] => 2-Acyl-sn-glycero-3-phosphoglycerol (n-C14:0) [cytosol]. 2-Acyl-sn-glycero-3-phosphoglycerol (n-C14:0) transporter via facilitated diffusion (periplasm), no gene assigned.
- 2-Acyl-sn-glycero-3-phosphoglycerol (n-C14:1) [periplasm] => 2-Acyl-sn-glycero-3-phosphoglycerol (n-C14:1) [cytosol]. 2-Acyl-sn-glycero-3-phosphoglycerol (n-C14:1) transporter via facilitated diffusion (periplasm), no gene assigned.
- 2-Acyl-sn-glycero-3-phosphoglycerol (n-C16:0) [periplasm] => 2-Acyl-sn-glycero-3-phosphoglycerol (n-C16:0) [cytosol]. 2-Acyl-sn-glycero-3-phosphoglycerol (n-C16:0) transporter via facilitated diffusion (periplasm), no gene assigned.
- 2-Acyl-sn-glycero-3-phosphoglycerol (n-C16:1) [periplasm] => 2-Acyl-sn-glycero-3-phosphoglycerol (n-C16:1) [cytosol]. 2-Acyl-sn-glycero-3-phosphoglycerol (n-C16:1) transporter via facilitated diffusion (periplasm), no gene assigned.
- 2-Acyl-sn-glycero-3-phosphoglycerol (n-C18:0) [periplasm] => 2-Acyl-sn-glycero-3-phosphoglycerol (n-C18:0) [cytosol]. 2-Acyl-sn-glycero-3-phosphoglycerol (n-C18:0) transporter via facilitated diffusion (periplasm), no gene assigned.
- 2-Acyl-sn-glycero-3-phosphoglycerol (n-C18:1) [periplasm] => 2-Acyl-sn-glycero-3-phosphoglycerol (n-C18:1) [cytosol]. 2-Acyl-sn-glycero-3-phosphoglycerol (n-C18:1) transporter via facilitated diffusion (periplasm), no gene assigned.
- H+ [periplasm] + 2-Dehydro-D-gluconate [periplasm] => H+ [cytosol] + 2-Dehydro-D-gluconate [cytosol]. 2DHGLCNkt tpp, no gene assigned.
- H+ [periplasm] + 3-Methylbutanoic acid [periplasm] => H+ [cytosol] + 3-Methylbutanoic acid [cytosol]. H+/Isovalerate symport (periplasm), no gene assigned.
- H+ [periplasm] + 4-Hydroxyphenylacetate [periplasm] => H+ [cytosol] + 4-Hydroxyphenylacetate [cytosol]. 4 hydroxyphenylacetate transport in via proton symport periplasm, encoded by WP_052223683.1.
- Adenine [periplasm] + H+ [periplasm] <=> Adenine [cytosol] + H+ [cytosol]. Adenine transport via proton symport (reversible) (periplasm), encoded by WP_039279176.1.
- L-Aspartate [periplasm] + H+ [periplasm] => L-Aspartate [cytosol] + H+ [cytosol]. L-aspartate transport in via proton symport (periplasm), encoded by WP_039279498.1.
- H+ [periplasm] + Benzyl alcohol [periplasm] => H+ [cytosol] + Benzyl alcohol [cytosol]. Benzyl alcohol transport in via proton symport (periplasm), no gene assigned.
- H+ [periplasm] + Benzoate [periplasm] => H+ [cytosol] + Benzoate [cytosol]. Benzoate transport in via proton symport (periplasm), encoded by WP_039278462.1.
- ATP [cytosol] + H2O [cytosol] + Calcium [periplasm] => ADP [cytosol] + Calcium [cytosol] + H+ [cytosol] + Phosphate [cytosol]. Calcium transport via ABC system (periplasm) (EC 3.6.3.8), encoded by WP_039281219.1 or WP_052223196.1.
- Cadmium [cytosol] + H+ [periplasm] + Potassium [periplasm] => H+ [cytosol] + Potassium [cytosol] + Cadmium [periplasm]. Cadmium (Cd+2) transport out via proton antiport (periplasm), encoded by WP_039278329.1 and WP_039279391.1 and WP_039279393.1 and WP_039281890.1.
- Choline [periplasm] + H+ [periplasm] => Choline [cytosol] + H+ [cytosol]. Choline transport via proton symport (periplasm), encoded by WP_052223296.1.
- CO2 [periplasm] <=> CO2 [cytosol]. CO2 transporter via diffusion (periplasm), spontaneous (no gene).
- Co2+ [cytosol] + H+ [periplasm] + Potassium [periplasm] => H+ [cytosol] + Potassium [cytosol] + Co2+ [periplasm]. Cobalt transport out via proton antiporter (periplasm), encoded by WP_039278329.1 and WP_039279391.1 and WP_039279393.1 and WP_039281890.1.
- L-Carnitine [periplasm] + H+ [periplasm] <=> L-Carnitine [cytosol] + H+ [cytosol]. L-carnitine outward transport (H+ antiport), encoded by WP_039281706.1.
- ATP [cytosol] + H2O [cytosol] + Crotonobetaine [periplasm] => ADP [cytosol] + Crotonobetaine [cytosol] + H+ [cytosol] + Phosphate [cytosol]. Crotonobetaine transport via ABC system (periplasm), no gene assigned.
- Crotonobetaine [periplasm] + H+ [periplasm] <=> Crotonobetaine [cytosol] + H+ [cytosol]. Cronobetaine outward transport (H+ antiport), encoded by WP_039281706.1.
- D-Alanine [periplasm] + H+ [periplasm] => D-Alanine [cytosol] + H+ [cytosol]. D-alanine transport in via proton symport (periplasm), no gene assigned.
- Ethanol [periplasm] <=> Ethanol [cytosol]. Ethanol reversible transport via diffusion (periplasm), spontaneous (no gene).
- ATP [cytosol] + CoA [cytosol] + H+ [periplasm] + Isobutyrate [periplasm] => AMP [cytosol] + H+ [cytosol] + Diphosphate [cytosol] + Isobutyryl-CoA [cytosol]. Fatty-acid--CoA ligase (isobutanoate transport via vectoral Co-A coupling), encoded by WP_039282706.1.
- ATP [cytosol] + CoA [cytosol] + Butyrate (n-C4:0) [periplasm] + H+ [periplasm] => AMP [cytosol] + Butanoyl-CoA [cytosol] + H+ [cytosol] + Diphosphate [cytosol]. Fatty-acid--CoA ligase (butanoate transport via vectoral Co-A coupling), encoded by WP_039282706.1.
- ATP [cytosol] + CoA [cytosol] + H+ [periplasm] + 3-Methylbutanoic acid [periplasm] => AMP [cytosol] + H+ [cytosol] + Diphosphate [cytosol] + Isovaleryl-CoA [cytosol]. Fatty-acid--CoA ligase (isovalerate transport via vectoral Co-A coupling), encoded by WP_039282706.1.
- GTP [cytosol] + H2O [cytosol] + Fe3+ [periplasm] => Fe3+ [cytosol] + GDP [cytosol] + H+ [cytosol] + Phosphate [cytosol]. Iron (III) transport via ABC system (GTP) (periplasm), encoded by WP_082010506.1.
- ATP [cytosol] + Enterochelin [cytosol] + H2O [cytosol] => ADP [cytosol] + H+ [cytosol] + Phosphate [cytosol] + Enterochelin [periplasm]. Enterochelin transport2 via ABC system periplasm, encoded by WP_052223108.1.
- Enterochelin [cytosol] + H+ [periplasm] => H+ [cytosol] + Enterochelin [periplasm]. Enterochelin transport (secretion), encoded by WP_039283232.1.
- D-Galacturonate [periplasm] + H+ [periplasm] <=> D-Galacturonate [cytosol] + H+ [cytosol]. D-galacturonate transport via proton symport, reversible (periplasm), encoded by WP_039281119.1.
- D-Gluconate [periplasm] + H+ [periplasm] <=> D-Gluconate [cytosol] + H+ [cytosol]. D-gluconate transport via proton symport, reversible (periplasm), no gene assigned.
- D-Glucose [periplasm] + H+ [periplasm] => D-Glucose [cytosol] + H+ [cytosol]. D-glucose transport in via proton symport (periplasm), encoded by WP_039278043.1.
- D-Glucuronate [periplasm] + H+ [periplasm] <=> D-Glucuronate [cytosol] + H+ [cytosol]. D-glucuronate transport via proton symport, reversible (periplasm), encoded by WP_039281119.1.
- L-Glutamate [periplasm] + H+ [periplasm] <=> L-Glutamate [cytosol] + H+ [cytosol]. L-glutamate transport via proton symport, reversible (periplasm), encoded by WP_039279498.1.
- Glycine betaine [periplasm] + H+ [periplasm] => Glycine betaine [cytosol] + H+ [cytosol]. Glycine betaine transport via proton symport (periplasm), encoded by WP_039281706.1.
- Phosphate [cytosol] + Glycerol 3-phosphate [periplasm] => Glycerol 3-phosphate [cytosol] + Phosphate [periplasm]. Glycerol-3-phosphate : phosphate antiporter (periplasm), no gene assigned.
- Glycerol [cytosol] <=> Glycerol [periplasm]. Glycerol transport via channel (periplasm), spontaneous (no gene).
- H2O [periplasm] <=> H2O [cytosol]. H2O transport via diffusion (periplasm), spontaneous (no gene).
- H2 [periplasm] <=> H2 [cytosol]. Hydrogen transport diffusion (periplasm), spontaneous (no gene).
- H+ [periplasm] + Hexanoate (n-C6:0) [periplasm] <=> H+ [cytosol] + Hexanoate (n-C6:0) [cytosol]. Hexanoate transport via proton symport, reversible (periplasm), no gene assigned.
- H+ [periplasm] + Melibiose [periplasm] => H+ [cytosol] + Melibiose [cytosol]. Melibiose transport in via symport (periplasm), no gene assigned.
- Methanol [periplasm] <=> Methanol [cytosol]. Methanol reversible transport via diffusion (periplasm), spontaneous (no gene).
- ATP [cytosol] + H2O [cytosol] + Methanesulfonate [periplasm] => ADP [cytosol] + H+ [cytosol] + Methanesulfonate [cytosol] + Phosphate [cytosol]. Methanesulfonate transport via ABC system (periplasm), no gene assigned.
- Nickel [cytosol] + H+ [periplasm] + Potassium [periplasm] => H+ [cytosol] + Potassium [cytosol] + Nickel [periplasm]. Nickel transport out via antiport (periplasm), encoded by WP_039278329.1 and WP_039279391.1 and WP_039279393.1 and WP_039281890.1.
- ATP [cytosol] + H2O [cytosol] + Nitrate [periplasm] => ADP [cytosol] + H+ [cytosol] + Nitrate [cytosol] + Phosphate [cytosol]. Nitrate transport via ABC system (periplasm) (EC 3.6.3.26), encoded by WP_039278953.1 and WP_039278957.1.
- Formate [cytosol] + Oxalate [periplasm] <=> Oxalate [cytosol] + Formate [periplasm]. Oxalate:Formate antiporter (periplasm), encoded by WP_039286477.1.
- ATP [cytosol] + H2O [cytosol] + 1,2-didodecanoyl-sn-glycerol 3-phosphate [cytosol] => ADP [cytosol] + H+ [cytosol] + Phosphate [cytosol] + 1,2-didodecanoyl-sn-glycerol 3-phosphate [periplasm]. Phosphatidate transport via ABC system (n-C12:0, periplasm), encoded by WP_039281048.1.
- ATP [cytosol] + H2O [cytosol] + 1,2-ditetradecanoyl-sn-glycerol 3-phosphate [cytosol] => ADP [cytosol] + H+ [cytosol] + Phosphate [cytosol] + 1,2-ditetradecanoyl-sn-glycerol 3-phosphate [periplasm]. Phosphatidate transport via ABC system (n-C14:0, periplasm), encoded by WP_039281048.1.
- ATP [cytosol] + H2O [cytosol] + 1,2-ditetradec-7-enoyl-sn-glycerol 3-phosphate [cytosol] => ADP [cytosol] + H+ [cytosol] + Phosphate [cytosol] + 1,2-ditetradec-7-enoyl-sn-glycerol 3-phosphate [periplasm]. Phosphatidate transport via ABC system (n-C14:1, periplasm), encoded by WP_039281048.1.
- ATP [cytosol] + H2O [cytosol] + 1,2-dihexadecanoyl-sn-glycerol 3-phosphate [cytosol] => ADP [cytosol] + H+ [cytosol] + Phosphate [cytosol] + 1,2-dihexadecanoyl-sn-glycerol 3-phosphate [periplasm]. Phosphatidate transport via ABC system (n-C16:0, periplasm), encoded by WP_039281048.1.
- ATP [cytosol] + H2O [cytosol] + 1,2-dihexadec-9-enoyl-sn-glycerol 3-phosphate [cytosol] => ADP [cytosol] + H+ [cytosol] + Phosphate [cytosol] + 1,2-dihexadec-9-enoyl-sn-glycerol 3-phosphate [periplasm]. Phosphatidate transport via ABC system (n-C16:1, periplasm), encoded by WP_039281048.1.
- ATP [cytosol] + H2O [cytosol] + 1,2-dioctadecanoyl-sn-glycerol 3-phosphate [cytosol] => ADP [cytosol] + H+ [cytosol] + Phosphate [cytosol] + 1,2-dioctadecanoyl-sn-glycerol 3-phosphate [periplasm]. Phosphatidate transport via ABC system (n-C18:0, periplasm), encoded by WP_039281048.1.
- ATP [cytosol] + H2O [cytosol] + 1,2-dioctadec-11-enoyl-sn-glycerol 3-phosphate [cytosol] => ADP [cytosol] + H+ [cytosol] + Phosphate [cytosol] + 1,2-dioctadec-11-enoyl-sn-glycerol 3-phosphate [periplasm]. Phosphatidate transport via ABC system (n-C18:1, periplasm), encoded by WP_039281048.1.
- ATP [cytosol] + H2O [cytosol] + Phosphatidylethanolamine (didodecanoyl, n-C12:0) [cytosol] => ADP [cytosol] + H+ [cytosol] + Phosphate [cytosol] + Phosphatidylethanolamine (didodecanoyl, n-C12:0) [periplasm]. Phosphatidylethanolamine transport via ABC system (n-C12:0, periplasm), encoded by WP_039281048.1.
- ATP [cytosol] + H2O [cytosol] + Phosphatidylethanolamine (ditetradecanoyl, n-C14:0) [cytosol] => ADP [cytosol] + H+ [cytosol] + Phosphate [cytosol] + Phosphatidylethanolamine (ditetradecanoyl, n-C14:0) [periplasm]. Phosphatidylethanolamine transport via ABC system (n-C14:0, periplasm), encoded by WP_039281048.1.
- ATP [cytosol] + H2O [cytosol] + Phosphatidylethanolamine (ditetradec-7-enoyl, n-C14:1) [cytosol] => ADP [cytosol] + H+ [cytosol] + Phosphate [cytosol] + Phosphatidylethanolamine (ditetradec-7-enoyl, n-C14:1) [periplasm]. Phosphatidylethanolamine transport via ABC system (n-C14:1, periplasm), encoded by WP_039281048.1.
- ATP [cytosol] + H2O [cytosol] + Phosphatidylethanolamine (dihexadecanoyl, n-C16:0) [cytosol] => ADP [cytosol] + H+ [cytosol] + Phosphate [cytosol] + Phosphatidylethanolamine (dihexadecanoyl, n-C16:0) [periplasm]. Phosphatidylethanolamine transport via ABC system (n-C16:0, periplasm), encoded by WP_039281048.1.
- ATP [cytosol] + H2O [cytosol] + Phosphatidylethanolamine (dihexadec-9enoyl, n-C16:1) [cytosol] => ADP [cytosol] + H+ [cytosol] + Phosphate [cytosol] + Phosphatidylethanolamine (dihexadec-9enoyl, n-C16:1) [periplasm]. Phosphatidylethanolamine transport via ABC system (n-C16:1, periplasm), encoded by WP_039281048.1.
- ATP [cytosol] + H2O [cytosol] + Phosphatidylethanolamine (dioctadecanoyl, n-C18:0) [cytosol] => ADP [cytosol] + H+ [cytosol] + Phosphate [cytosol] + Phosphatidylethanolamine (dioctadecanoyl, n-C18:0) [periplasm]. Phosphatidylethanolamine transport via ABC system (n-C18:0, periplasm), encoded by WP_039281048.1.
- ATP [cytosol] + H2O [cytosol] + Phosphatidylethanolamine (dioctadec-11-enoyl, n-C18:1) [cytosol] => ADP [cytosol] + H+ [cytosol] + Phosphate [cytosol] + Phosphatidylethanolamine (dioctadec-11-enoyl, n-C18:1) [periplasm]. Phosphatidylethanolamine transport via ABC system (n-C18:1, periplasm), encoded by WP_039281048.1.
- ATP [cytosol] + H2O [cytosol] + Phosphatidylglycerol (didodecanoyl, n-C12:0) [cytosol] => ADP [cytosol] + H+ [cytosol] + Phosphate [cytosol] + Phosphatidylglycerol (didodecanoyl, n-C12:0) [periplasm]. Phosphatidylglycerol transport via ABC system (n-C12:0, periplasm), encoded by WP_039281048.1.
- ATP [cytosol] + H2O [cytosol] + Phosphatidylglycerol (ditetradecanoyl, n-C14:0) [cytosol] => ADP [cytosol] + H+ [cytosol] + Phosphate [cytosol] + Phosphatidylglycerol (ditetradecanoyl, n-C14:0) [periplasm]. Phosphatidylglycerol transport via ABC system (n-C14:0, periplasm), encoded by WP_039281048.1.
- ATP [cytosol] + H2O [cytosol] + Phosphatidylglycerol (ditetradec-7-enoyl, n-C14:1) [cytosol] => ADP [cytosol] + H+ [cytosol] + Phosphate [cytosol] + Phosphatidylglycerol (ditetradec-7-enoyl, n-C14:1) [periplasm]. Phosphatidylglycerol transport via ABC system (n-C14:1, periplasm), encoded by WP_039281048.1.
- ATP [cytosol] + H2O [cytosol] + Phosphatidylglycerol (dihexadecanoyl, n-C16:0) [cytosol] => ADP [cytosol] + H+ [cytosol] + Phosphate [cytosol] + Phosphatidylglycerol (dihexadecanoyl, n-C16:0) [periplasm]. Phosphatidylglycerol transport via ABC system (n-C16:0, periplasm), encoded by WP_039281048.1.
- ATP [cytosol] + H2O [cytosol] + Phosphatidylglycerol (dihexadec-9-enoyl, n-C16:1) [cytosol] => ADP [cytosol] + H+ [cytosol] + Phosphate [cytosol] + Phosphatidylglycerol (dihexadec-9-enoyl, n-C16:1) [periplasm]. Phosphatidylglycerol transport via ABC system (n-C16:1, periplasm), encoded by WP_039281048.1.
- ATP [cytosol] + H2O [cytosol] + Phosphatidylglycerol (dioctadecanoyl, n-C18:0) [cytosol] => ADP [cytosol] + H+ [cytosol] + Phosphate [cytosol] + Phosphatidylglycerol (dioctadecanoyl, n-C18:0) [periplasm]. Phosphatidylglycerol transport via ABC system (n-C18:0, periplasm), encoded by WP_039281048.1.
- ATP [cytosol] + H2O [cytosol] + Phosphatidylglycerol (dioctadec-11-enoyl, n-C18:1) [cytosol] => ADP [cytosol] + H+ [cytosol] + Phosphate [cytosol] + Phosphatidylglycerol (dioctadec-11-enoyl, n-C18:1) [periplasm]. Phosphatidylglycerol transport via ABC system (n-C18:1, periplasm), encoded by WP_039281048.1.
- ATP [cytosol] + H2O [cytosol] + Phosphatidylglycerophosphate (didodecanoyl, n-C12:0) [cytosol] => ADP [cytosol] + H+ [cytosol] + Phosphate [cytosol] + Phosphatidylglycerophosphate (didodecanoyl, n-C12:0) [periplasm]. Phosphatidylglycerophosphate transport via ABC system (n-C12:0, periplasm), encoded by WP_039281048.1.
- ATP [cytosol] + H2O [cytosol] + Phosphatidylglycerophosphate (ditetradecanoyl, n-C14:0) [cytosol] => ADP [cytosol] + H+ [cytosol] + Phosphate [cytosol] + Phosphatidylglycerophosphate (ditetradecanoyl, n-C14:0) [periplasm]. Phosphatidylglycerophosphate transport via ABC system (n-C14:0, periplasm), encoded by WP_039281048.1.
- ATP [cytosol] + H2O [cytosol] + Phosphatidylglycerophosphate (ditetradec-7-enoyl, n-C14:1) [cytosol] => ADP [cytosol] + H+ [cytosol] + Phosphate [cytosol] + Phosphatidylglycerophosphate (ditetradec-7-enoyl, n-C14:1) [periplasm]. Phosphatidylglycerophosphate transport via ABC system (n-C14:1, periplasm), encoded by WP_039281048.1.
- ATP [cytosol] + H2O [cytosol] + Phosphatidylglycerophosphate (dihexadecanoyl, n-C16:0) [cytosol] => ADP [cytosol] + H+ [cytosol] + Phosphate [cytosol] + Phosphatidylglycerophosphate (dihexadecanoyl, n-C16:0) [periplasm]. Phosphatidylglycerophosphate transport via ABC system (n-C16:0, periplasm), encoded by WP_039281048.1.
- ATP [cytosol] + H2O [cytosol] + Phosphatidylglycerophosphate (dihexadec-9-enoyl, n-C16:1) [cytosol] => ADP [cytosol] + H+ [cytosol] + Phosphate [cytosol] + Phosphatidylglycerophosphate (dihexadec-9-enoyl, n-C16:1) [periplasm]. Phosphatidylglycerophosphate transport via ABC system (n-C16:1, periplasm), encoded by WP_039281048.1.
- ATP [cytosol] + H2O [cytosol] + Phosphatidylglycerophosphate (dioctadecanoyl, n-C18:0) [cytosol] => ADP [cytosol] + H+ [cytosol] + Phosphate [cytosol] + Phosphatidylglycerophosphate (dioctadecanoyl, n-C18:0) [periplasm]. Phosphatidylglycerophosphate transport via ABC system (n-C18:0, periplasm), encoded by WP_039281048.1.
- ATP [cytosol] + H2O [cytosol] + Phosphatidylglycerophosphate (dioctadec-11-enoyl, n-C18:1) [cytosol] => ADP [cytosol] + H+ [cytosol] + Phosphate [cytosol] + Phosphatidylglycerophosphate (dioctadec-11-enoyl, n-C18:1) [periplasm]. Phosphatidylglycerophosphate transport via ABC system (n-C18:1, periplasm), encoded by WP_039281048.1.
- H2O [cytosol] + Diphosphate [cytosol] => 2 Phosphate [cytosol] + H+ [periplasm]. Inorganic diphosphatase (one proton translocation) (periplasm) (EC 3.6.1.1), encoded by WP_039283645.1.
- H+ [periplasm] + Propionate (n-C3:0) [periplasm] => H+ [cytosol] + Propionate (n-C3:0) [cytosol]. H+/Propionate symporter (periplasm), no gene assigned.
- ATP [cytosol] + H2O [cytosol] + L-Prolinylglycine [periplasm] => ADP [cytosol] + H+ [cytosol] + Phosphate [cytosol] + L-Prolinylglycine [cytosol]. L-Prolinylglycine (Pro-Gly) transport via ABC system (periplasm), no gene assigned.
- H+ [periplasm] + L-Proline [periplasm] <=> H+ [cytosol] + L-Proline [cytosol]. L-proline reversible transport via proton symport (periplasm), encoded by WP_039281706.1.
- ATP [cytosol] + H2O [cytosol] + Putrescine [periplasm] => ADP [cytosol] + H+ [cytosol] + Phosphate [cytosol] + Putrescine [cytosol]. Putrescine transport via ABC system (periplasm) (EC 3.6.3.31), encoded by WP_039287477.1.
- P-methyltoluene [periplasm] <=> P-methyltoluene [cytosol]. P XYLtpp, no gene assigned.
- ATP [cytosol] + H2O [cytosol] + Salmochelin-S4 [cytosol] => ADP [cytosol] + H+ [cytosol] + Phosphate [cytosol] + Salmochelin-S4 [periplasm]. Salmochelin S4 transport via ABC system periplasm, encoded by WP_052223108.1.
- H+ [periplasm] + Shikimate [periplasm] => H+ [cytosol] + Shikimate [cytosol]. Shikimate transport in via proton symport (periplasm), encoded by WP_039283726.1 or WP_052223518.1.
- ATP [cytosol] + H2O [cytosol] + Taurine [periplasm] => ADP [cytosol] + H+ [cytosol] + Phosphate [cytosol] + Taurine [cytosol]. Taurine transport via ABC system (periplasm) (EC 3.6.3.36), no gene assigned.
- H+ [periplasm] + 4-Hydroxybenzoate [periplasm] <=> 4-Hydroxybenzoate [cytosol] + H+ [cytosol]. UHBZ1t LPAREN pp RPAREN, no gene assigned.
- Zinc [cytosol] + H+ [periplasm] + Potassium [periplasm] => H+ [cytosol] + Potassium [cytosol] + Zinc [periplasm]. Zinc transport out via antiport (periplasm), encoded by WP_039278329.1 and WP_039279391.1 and WP_039279393.1 and WP_039281890.1.
- D-Carnitine [periplasm] + H+ [periplasm] <=> D-Carnitine [cytosol] + H+ [cytosol]. D-carnitine outward transport (H+ antiport), encoded by WP_039281706.1.
- D-Carnitine [cytosol] + L-Carnitine [periplasm] => L-Carnitine [cytosol] + D-Carnitine [periplasm]. L-carnitine/D-carnitine antiporter (periplasm), no gene assigned.
- H+ [periplasm] + D Arabinose [periplasm] => H+ [cytosol] + D Arabinose [cytosol]. D-arabinose transport via proton symport (periplasm), encoded by WP_039284709.1.
- H+ [periplasm] + D Arabinose [cytosol] => H+ [cytosol] + D Arabinose [periplasm]. D-arabinose transport via proton antiport (periplasm), encoded by WP_039279209.1.
- GTP [cytosol] + H2O [cytosol] + Fe2+ [periplasm] => Fe2+ [cytosol] + GDP [cytosol] + H+ [cytosol] + Phosphate [cytosol]. Iron (II) transport via ABC system (GTP) (periplasm), encoded by WP_082010506.1.
- Fe2+ [cytosol] + H+ [periplasm] + Potassium [periplasm] => H+ [cytosol] + Potassium [cytosol] + Fe2+ [periplasm]. Iron(II) transport out via antiport (periplasm), encoded by WP_039278329.1 and WP_039279391.1 and WP_039279393.1 and WP_039281890.1.
- H+ [cytosol] + Indole [cytosol] => H+ [periplasm] + Indole [periplasm]. Indole transport via proton symport, irreversible (periplasm), encoded by WP_052223317.1 or (WP_039283176.1 and WP_052223317.1) or (WP_039283176.1 and WP_039288734.1 and WP_052223317.1).
- H+ [periplasm] + Indole [periplasm] <=> H+ [cytosol] + Indole [cytosol]. Indole transport via proton symport, reversible (periplasm), no gene assigned.
- L-Threonine [cytosol] + H+ [periplasm] => H+ [cytosol] + L-Threonine [periplasm]. L-threonine efflux transport via proton antiport (periplasm), encoded by WP_039281084.1.
- H+ [periplasm] + L-Threonine [periplasm] <=> H+ [cytosol] + L-Threonine [cytosol]. L-threonine reversible transport via proton symport (periplasm), no gene assigned.

Subsystem: Transport, Inner Membrane